Organism: Bos mutus. Proteins placed by automatic annotation (unreviewed entries).

Member: protein xylosyltransferase (EC 2.4.2.26). Genes: E5288_WYG013913 (A0A6B0RQ31), E5288_WYG003588 (A0A6B0S1G7)
  L-seryl-[protein] + UDP-alpha-D-xylose = 3-O-(beta-D-xylosyl)-L-seryl-[protein] + UDP + H(+) [RHEA:50192]

Pathway: chondroitin sulfate biosynthesis (glycan metabolism) in Bos mutus.
